Lipopolysaccharide Biosynthesis / Recycling in Vibrio litoralis DSM 17657
Subsystem of EMBL GEMs Vibrio litoralis DSM 17657, a genome-scale metabolic model of Vibrio litoralis DSM 17657. It holds 38 reactions and 32 genes.
The model file names no subsystems; reactions are grouped by the subsystem or pathway that their identifiers have in BiGG, VMH, KEGG or MetaCyc, so a group may be only a fragment of its pathway.

- ATP [cytosol] + H2O [cytosol] + KDO(2)-lipid IV(A) [periplasm] => ADP [cytosol] + H+ [cytosol] + Phosphate [cytosol] + KDO(2)-lipid IV(A) [extracellular space]. KDO(2)-lipid IV A transport via ABC system (periplasm to extracellular), encoded by WP_027697706.1 and WP_027697707.1 and WP_027697734.1 and WP_027697735.1 and WP_027697736.1.
- D-Arabinose 5-phosphate + H2O + Phosphoenolpyruvate => 3-Deoxy-D-manno-octulosonate 8-phosphate + Phosphate in the cytosol. 3-deoxy -D-manno-octulosonic -acid 8-phosphate synthase (EC 2.5.1.55), encoded by WP_027697485.1.
- H2O + 3-Deoxy-D-manno-octulosonate 8-phosphate => 3-Deoxy-D-manno-2-octulosonate + Phosphate in the cytosol. 3-deoxy-manno-octulosonate-8-phosphatase (EC 3.1.3.45), encoded by WP_027697733.1.
- CTP + 3-Deoxy-D-manno-2-octulosonate => CMP-3-deoxy-D-manno-octulosonate + Diphosphate in the cytosol. 3-deoxy-manno-octulosonate cytidylyltransferase (EC 2.7.7.38), encoded by WP_027696151.1.
- CMP-3-deoxy-D-manno-octulosonate + 2,3,2'3'-Tetrakis(beta-hydroxymyristoyl)-D-glucosaminyl-1,6-beta-D-glucosamine 1,4'-bisphosphate => CMP + H+ + KDO-lipid IV(A) in the cytosol. 3-deoxy-D-manno-octulosonic acid transferase (EC 2.4.99.12), encoded by WP_027697992.1.
- CMP-3-deoxy-D-manno-octulosonate + KDO-lipid IV(A) => CMP + H+ + KDO(2)-lipid IV(A) in the cytosol. 3-deoxy-D-manno-octulosonic acid transferase (EC 2.4.99.13), encoded by WP_027697992.1.
- Dodecanoyl-ACP (n-C12:0ACP) + KDO(2)-lipid IV(A) => Acyl carrier protein + KDO(2)-lipid IV(A) with laurate in the cytosol. Endotoxin Synthesis (lauroyl transferase) (EC 2.3.1.241), encoded by WP_051241367.1.
- (R)-3-Hydroxytetradecanoyl-[acyl-carrier protein] + UDP-N-acetyl-D-glucosamine <=> Acyl carrier protein + UDP-3-O-(3-hydroxytetradecanoyl)-N-acetylglucosamine in the cytosol. UDP-N-acetylglucosamine acyltransferase (EC 2.3.1.129), encoded by WP_027696919.1 or (WP_027696919.1 and WP_027697107.1).
- H2O + UDP-3-O-(3-hydroxytetradecanoyl)-N-acetylglucosamine => Acetate + UDP-3-O-(3-hydroxytetradecanoyl)-D-glucosamine in the cytosol. UDP-3-O-acetylglucosamine deacetylase (EC 3.5.1.108), encoded by WP_027696334.1.
- (R)-3-Hydroxytetradecanoyl-[acyl-carrier protein] + UDP-3-O-(3-hydroxytetradecanoyl)-D-glucosamine => Acyl carrier protein + H+ + UDP-2,3-bis(3-hydroxytetradecanoyl)glucosamine in the cytosol. UDP-3-O-(3-hydroxymyristoyl)glucosamine acyltransferase (EC 2.3.1.191), encoded by WP_027696917.1.
- 2,3-Bis(3-hydroxytetradecanoyl)-beta-D-glucosaminyl 1-phosphate + UDP-2,3-bis(3-hydroxytetradecanoyl)glucosamine => H+ + Lipid A Disaccharide + UDP in the cytosol. Lipid A disaccaride synthase (EC 2.4.1.182), encoded by WP_027696920.1.
- ATP + Lipid A Disaccharide => ADP + H+ + 2,3,2'3'-Tetrakis(beta-hydroxymyristoyl)-D-glucosaminyl-1,6-beta-D-glucosamine 1,4'-bisphosphate in the cytosol. Tetraacyldisaccharide 4'kinase (EC 2.7.1.130), encoded by WP_027696153.1.
- H2O + UDP-2,3-bis(3-hydroxytetradecanoyl)glucosamine => 2 H+ + 2,3-Bis(3-hydroxytetradecanoyl)-beta-D-glucosaminyl 1-phosphate + UMP in the cytosol. UDP-sugar hydrolase (EC 3.6.1.54), encoded by WP_027697164.1 or WP_027697484.1.
- KDO(2)-lipid IV(A) with laurate + Myristoyl-ACP (n-C14:0ACP) => Acyl carrier protein + KDO(2)-lipid (A) in the cytosol. Endotoxin Synthesis (myristoyl transferase) (EC 2.3.1.243), encoded by WP_027697987.1.
- ADP-L-glycero-D-manno-heptose + KDO(2)-lipid (A) => ADP + H+ + Heptosyl-kdo2-lipidA in the cytosol. Heptosyltransferase I (LPS core synthesis) (EC 2.4), no gene assigned.
- ADP-L-glycero-D-manno-heptose + Heptosyl-kdo2-lipidA => ADP + H+ + Heptosyl-heptosyl-kdo2-lipidA in the cytosol. Heptosyltransferase II (LPS core synthesis) (EC 2), encoded by WP_027697994.1 or WP_038150395.1.
- Heptosyl-heptosyl-kdo2-lipidA + UDPglucose => H+ + UDP + Glucosyl-heptosyl-heptosyl-kdo2-lipidA in the cytosol. Glucosyltransferase (LPS core synthesis) (glucosyl-(1->4Hep1)-heptosyl-(1->3)-heptosyl-(1->5)-kdo2-lipidA), encoded by WP_027697995.1.
- ADP-L-glycero-D-manno-heptose + Glucosyl-heptosyl-heptosyl-kdo2-lipidA => ADP + H+ + Heptosyl-glucosyl-heptosyl-heptosyl-kdo2-lipidA in the cytosol. Heptosyltransferase (LPS core synthesis) (heptosyl-(1->3Hep2)-glucosyl-(1->4Hep1)-heptosyl-(1->3)-heptosyl-(1->5)-kdo2-lipidA), no gene assigned.
- ATP [cytosol] + H2O [cytosol] + Heptosyl-glucosyl-heptosyl-heptosyl-kdo2-lipidA [cytosol] => ADP [cytosol] + H+ [cytosol] + Phosphate [cytosol] + Heptosyl-glucosyl-heptosyl-heptosyl-kdo2-lipidA [periplasm]. Geobacter metallireucens modelified lipid A transport via ABC system (periplasm), encoded by WP_027695894.1.
- Undecaprenyl phosphate-4-amino-4-deoxy-L-arabinose + Heptosyl-glucosyl-heptosyl-heptosyl-kdo2-lipidA => Undecaprenyl phosphate + 4-Amino-4-deoxy-L-arabinose modified core oligosaccharide lipid A (G. metallireducens, variant 1) in the periplasm. 4-amino-4-deoxy-L-arabinotransferase (LPS lipid A modification, periplasmic face of membrane)), no gene assigned.
- ATP [cytosol] + H2O [cytosol] + 4-Amino-4-deoxy-L-arabinose modified core oligosaccharide lipid A (G. metallireducens, variant 1) [periplasm] => ADP [cytosol] + H+ [cytosol] + Phosphate [cytosol] + 4-Amino-4-deoxy-L-arabinose modified core oligosaccharide lipid A (G. metallireducens, variant 1) [extracellular space]. G. metallireducens core lipid A transport via ABC system (periplasm to extracellular), no gene assigned.
- Undecaprenyl phosphate [periplasm] => Undecaprenyl phosphate [cytosol]. Undecaprenyl phosphate transport (cytoplasm to periplasm), no gene assigned.
- ATP [cytosol] + H2O [cytosol] + KDO(2)-lipid (A) [cytosol] => ADP [cytosol] + H+ [cytosol] + Phosphate [cytosol] + KDO(2)-lipid (A) [periplasm]. Lipid A transport via ABC system (periplasm), encoded by WP_027695894.1 or WP_027696154.1.
- ATP [cytosol] + H2O [cytosol] + KDO(2)-lipid (A) [periplasm] => ADP [cytosol] + H+ [cytosol] + Phosphate [cytosol] + KDO(2)-lipid (A) [extracellular space]. Lipid A transport via ABC system (periplasm to extracellular), encoded by WP_027697706.1 and WP_027697707.1 and WP_027697734.1 and WP_027697735.1 and WP_027697736.1.
- KDO(2)-lipid (A) + Phosphatidylethanolamine (dihexadec-9enoyl, n-C16:1) => 1,2-Diacyl-sn-glycerol (dihexadec-9-enoyl, n-C16:1) + Phosphoethanolamine KDO(2)-lipid (A) in the periplasm. Phosphoethanolamine transferase (c-C16:1), encoded by WP_083962804.1.
- ATP [cytosol] + H2O [cytosol] + Phosphoethanolamine KDO(2)-lipid (A) [periplasm] => ADP [cytosol] + H+ [cytosol] + Phosphate [cytosol] + Phosphoethanolamine KDO(2)-lipid (A) [extracellular space]. Phosphoethanolamine lipid A transport via ABC system (periplasm to extracellular), encoded by WP_027697706.1 and WP_027697707.1 and WP_027697734.1 and WP_027697735.1 and WP_027697736.1.
- Cis-hexadec-9-enoyl-[acyl-carrier protein] (n-C16:1) + KDO(2)-lipid IV(A) => Acyl carrier protein + KDO(2)-lipid IV(A) with palmitoleoyl in the cytosol. Endotoxin Synthesis (palmitoleoyl ACP), no gene assigned.
- KDO(2)-lipid IV(A) with palmitoleoyl + Myristoyl-ACP (n-C14:0ACP) => Acyl carrier protein + Cold adapted KDO(2)-lipid (A) in the cytosol. Endotoxin Synthesis (myristoyl transferase), encoded by WP_027697987.1.
- ATP [cytosol] + H2O [cytosol] + Cold adapted KDO(2)-lipid (A) [cytosol] => ADP [cytosol] + H+ [cytosol] + Phosphate [cytosol] + Cold adapted KDO(2)-lipid (A) [periplasm]. Lipid (cold) A transport via ABC system (periplasm), encoded by WP_027696154.1.
- ATP [cytosol] + H2O [cytosol] + Cold adapted KDO(2)-lipid (A) [periplasm] => ADP [cytosol] + H+ [cytosol] + Phosphate [cytosol] + Cold adapted KDO(2)-lipid (A) [extracellular space]. Cold lipid A transport via ABC system (periplasm to extracellular), encoded by WP_027697706.1 and WP_027697707.1 and WP_027697734.1 and WP_027697735.1 and WP_027697736.1.
- Sedoheptulose 7-phosphate => D-Glycero-D-manno-heptose 7-phosphate in the cytosol. Sedoheptulose 7-phosphate isomerase (EC 5.3.1.28), encoded by WP_027695342.1 or WP_027696350.1 or WP_027696933.1.
- ATP + D-Glycero-D-manno-heptose 7-phosphate => ADP + D-Glycero-D-manno-heptose 1,7-bisphosphate + H+ in the cytosol. D-glycero-D-manno-heptose 7-phosphate kinase, encoded by WP_027697799.1.
- D-Glycero-D-manno-heptose 1,7-bisphosphate + H2O => D-Glycero-D-manno-heptose 1-phosphate + Phosphate in the cytosol. D-glycero-D-manno-heptose 1,7-bisphosphate phosphatase, encoded by WP_027696865.1.
- ATP + D-Glycero-D-manno-heptose 1-phosphate + H+ => ADP-D-glycero-D-manno-heptose + Diphosphate in the cytosol. D-glycero-D-manno-hepose 1-phosphate adenyltransferase (EC 2.7.7.70), encoded by WP_027697799.1.
- ADP-D-glycero-D-manno-heptose => ADP-L-glycero-D-manno-heptose in the cytosol. ADP-D-glycero-D-manno-heptose epimerase (EC 5.1.3.20), encoded by WP_027697986.1.
- NAD+ + UDP-D-glucuronate => CO2 + NADH + UDP-4-keto-pyranose in the cytosol. UDP-glucuronate C-4'' decarboxylase (EC 1.1.1.305), no gene assigned.
- L-Glutamate + UDP-4-keto-pyranose <=> 2-Oxoglutarate + Uridine 5''-diphospho-{beta}-4-deoxy-4-amino-L-arabinose in the cytosol. UDP-4''-ketopentose:UDP-4-amino-4-deoxy-L-arabinose aminotransferase (EC 2.6.1.87), encoded by WP_027697963.1.
- Undecaprenyl phosphate-4-amino-4-deoxy-L-arabinose [cytosol] => Undecaprenyl phosphate-4-amino-4-deoxy-L-arabinose [periplasm]. Transport (cytoplasm to periplasm), no gene assigned.

Genes: WP_027697986.1, WP_027697706.1, WP_027697707.1, WP_027697734.1, WP_027697735.1, WP_027697736.1, WP_051241367.1, WP_027697987.1, WP_027697995.1, WP_027695894.1, WP_027697799.1, WP_027696865.1, WP_027697994.1, WP_038150395.1, WP_027696151.1, WP_027697733.1, WP_027697485.1, WP_027696154.1, WP_027696920.1, WP_027697992.1, WP_083962804.1, WP_027695342.1, WP_027696350.1, WP_027696933.1, WP_027696153.1, WP_027696917.1, WP_027696919.1, WP_027697107.1, WP_027697963.1, WP_027696334.1, WP_027697164.1, WP_027697484.1